# Chloroalkane and chloroalkene degradation - Thiohalobacter thiocyanaticus
KEGG pathway ttc00625
Organism: Thiohalobacter thiocyanaticus (Prokaryotes > Bacteria > other Gammaproteobacteria > Thiohalobacter)
The steps and any description are KEGG's general ones. This genome's genes are matched to them by orthology.
Class: Metabolism > Xenobiotics biodegradation and metabolism

Reactions
- trans-3-Chloro-2-propene-1-ol => trans-3-Chloroallyl aldehyde. trans-3-Chloro-2-propene-1-ol + NAD+ <=> trans-3-Chloroallyl aldehyde + NADH + H+ (R05233, EC 1.1.1.1). Catalysed by S-(hydroxymethyl)glutathione dehydrogenase / alcohol dehydrogenase: FOKN1_2001.
- cis-3-Chloro-2-propene-1-ol => cis-3-Chloroallyl aldehyde. cis-3-Chloro-2-propene-1-ol + NAD+ <=> cis-3-Chloroallyl aldehyde + NADH + H+ (R05234, EC 1.1.1.1). Catalysed by S-(hydroxymethyl)glutathione dehydrogenase / alcohol dehydrogenase: FOKN1_2001.
